Organism: Erigeron canadensis
Source: MapMan bin assignment (PLAZA 5.0)

Genes assigned to this bin (8):
ECA246G0080, ECA246G0228, ECA248G1392, ECA247G2413, ECA232G3167, ECA232G4782, ECA247G2829, ECA232G4375

MapMan bin: Solute transport > carrier-mediated transport > APC superfamily > borate transporter (BOR)
Identifier: 24.2.3.6
Parent bin: Solute transport > carrier-mediated transport > APC superfamily
